Molybdopterin biosynthesis in Salinisphaera LB1

Genome GCF_003177035.1 (Gammaproteobacteria); 11 of 12 orthologous groups present.

- ModA, ABC-type molybdate transport system, periplasmic component (COG0725): SALB1_RS17925 (WP_109995092.1, 273 aa)
- ModB, ABC-type molybdate transport system, permease component (COG4149): SALB1_RS17920 (WP_109995091.1, 227 aa)
- ModC, ABC-type molybdate transport system, ATPase component (COG4148): SALB1_RS17915 (WP_109995090.1, 369 aa)
- MoaA, GTP 3',8-cyclase MoaA (COG2896; EC 4.1.99.22): SALB1_RS08605 (WP_109993484.1, 344 aa), SALB1_RS18420 (WP_109995172.1, 342 aa)
  GTP + AH2 + S-adenosyl-L-methionine = (8S)-3',8-cyclo-7,8-dihydroguanosine 5'-triphosphate + 5'-deoxyadenosine + L-methionine + A + H(+)
- MoaC, Molybdenum cofactor biosynthesis enzyme MoaC (COG0315; EC 4.6.1.17): SALB1_RS17910 (WP_199678855.1, 300 aa)
  (8S)-3',8-cyclo-7,8-dihydroguanosine 5'-triphosphate = cyclic pyranopterin phosphate + diphosphate
- MoaE, Molybdopterin synthase catalytic subunit MoaE (COG0314; EC 2.8.1.12): SALB1_RS17905 (WP_109995088.1, 236 aa)
  2 [molybdopterin-synthase sulfur-carrier protein]-C-terminal-Gly-aminoethanethioate + cyclic pyranopterin phosphate + H2O = molybdopterin + 2 [molybdopterin-synthase sulfur-carrier protein]-C-terminal Gly-Gly + 2 H(+)
- MoaD, Molybdopterin synthase sulfur carrier subunit MoaD (COG1977; EC 2.8.1.12): SALB1_RS17905 (WP_109995088.1, 236 aa)
  2 [molybdopterin-synthase sulfur-carrier protein]-C-terminal-Gly-aminoethanethioate + cyclic pyranopterin phosphate + H2O = molybdopterin + 2 [molybdopterin-synthase sulfur-carrier protein]-C-terminal Gly-Gly + 2 H(+)
- MobA, Molybdopterin-guanine dinucleotide biosynthesis protein A (COG0746; EC 2.7.7.77): SALB1_RS08365 (WP_109993441.1, 195 aa)
  Mo-molybdopterin + GTP + H(+) = Mo-molybdopterin guanine dinucleotide + diphosphate
- ThiF, Molybdopterin biosynthesis adenylyltransferase (COG0476; EC 2.7.7.80): SALB1_RS10720 (WP_109993864.1, 368 aa)
  [molybdopterin-synthase sulfur-carrier protein]-C-terminal Gly-Gly + ATP + H(+) = [molybdopterin-synthase sulfur-carrier protein]-C-terminal Gly-Gly-AMP + diphosphate
- MoeA, Molybdopterin Mo-transferase (COG0303; EC 2.10.1.1): SALB1_RS08390 (WP_255414530.1, 420 aa)
  adenylyl-molybdopterin + molybdate = Mo-molybdopterin + AMP + H(+)
- MoaB, Molybdopterin adenylyltransferase MoaB/MogA (COG0521; EC 2.7.7.75): SALB1_RS11105 (WP_109993931.1, 171 aa), SALB1_RS17910 (WP_199678855.1, 300 aa)
  molybdopterin + ATP + H(+) = adenylyl-molybdopterin + diphosphate
Not found in this genome: MobB (COG1763)
